Urea degradation in Tistrella mobilis KA081020-065

Class: Nitrogen metabolism. Proteins placed by automatic annotation (unreviewed entries).

Sub-pathway: CO(2) and NH(3) from urea (urease route)
Step 1 of 1: urease (EC 3.5.1.5). Genes: ureA (TMO_1728, I3TLC9), ureB (TMO_1729, I3TLD0), ureC (TMO_1730, I3TLD1)
  urea + 2 H2O + H(+) = hydrogencarbonate + 2 NH4(+) [RHEA:20557]
